Organism: Euzebyella marina. Proteins placed by automatic annotation (unreviewed entries).

Sub-pathway: XMP from IMP
Step 1 of 1: IMP dehydrogenase (EC 1.1.1.205). Genes: guaB (D1013_15850, A0A3G2L914)
  IMP + NAD(+) + H2O = XMP + NADH + H(+) [RHEA:11708]

Pathway: XMP biosynthesis via de novo pathway (purine metabolism) in Euzebyella marina.
